# Protein translocation > mitochondrion > inner mitochondrion membrane TIM translocation system > component Tim21

Organism: Cenchrus purpureus
Source: MapMan bin assignment (PLAZA 5.0)

Genes assigned to this bin (2):
- GWHGAORA055326
- GWHGAORA026963

Identifier: 23.2.3.6
Parent bin: Protein translocation > mitochondrion > inner mitochondrion membrane TIM translocation system
